Chorismate biosynthesis in Halorubrum coriense DSM 10284

Class: Metabolic intermediate biosynthesis. Proteins placed by automatic annotation (unreviewed entries).

Sub-pathway: chorismate from D-erythrose 4-phosphate and phosphoenolpyruvate
Step 3 of 7: 3-dehydroquinate dehydratase (EC 4.2.1.10). Genes: aroD (C464_13795, M0EBX1)
  3-dehydroquinate = 3-dehydroshikimate + H2O [RHEA:21096]
Step 4 of 7: shikimate dehydrogenase (NADP(+)) (EC 1.1.1.25). Genes: aroE (C464_13570, M0EBL5)
  shikimate + NADP(+) = 3-dehydroshikimate + NADPH + H(+) [RHEA:17737]
Step 5 of 7: shikimate kinase (EC 2.7.1.71). Genes: aroK (C464_05605, M0EM49)
  shikimate + ATP = 3-phosphoshikimate + ADP + H(+) [RHEA:13121]
Step 6 of 7: 3-phosphoshikimate 1-carboxyvinyltransferase (EC 2.5.1.19). Genes: aroA (C464_07275, M0ENK3)
  3-phosphoshikimate + phosphoenolpyruvate = 5-O-(1-carboxyvinyl)-3-phosphoshikimate + phosphate [RHEA:21256]
Step 7 of 7: chorismate synthase (EC 4.2.3.5). Genes: aroC (C464_09979, M0EJB6)
  5-O-(1-carboxyvinyl)-3-phosphoshikimate = chorismate + phosphate [RHEA:21020]
